AGORA2 Propionibacterium propionicum F0230a: Cholesterol metabolism
Organism: Propionibacterium propionicum F0230a
4 reactions and 3 genes.
Reactions are grouped by the subsystem they have in other AGORA2 strains.

1. Dimethylallyltranstransferase (DMATT), EC 2.5.1.1
   Dimethylallyl diphosphate + Isopentenyl diphosphate => Geranyl diphosphate + Diphosphate  (cytoplasm)
   Genes: unknown gene and g.27741.CDS.2718 and g.27741.CDS.2718 and g.27741.CDS.2718

2. Geranyltranstransferase (GRTT), EC 2.5.1.10
   Geranyl diphosphate + Isopentenyl diphosphate => Farnesyl diphosphate + Diphosphate  (cytoplasm)
   Genes: (g.27741.CDS.2718 and g.27741.CDS.2718 and unknown gene and g.27741.CDS.2718) or g.27741.CDS.2718

3. Farnesyltranstransferase (FRTT), EC 2.5.1.29
   Farnesyl diphosphate + Isopentenyl diphosphate => 2-trans,6-trans,10-trans-geranylgeranyl diphosphate(3-) + Diphosphate  (cytoplasm)
   Genes: g.27741.CDS.2718

4. Farnesyltranstransferase (Trans, Trans, Cis-Geranylgeranyl Diphosphate-Generating) (FT), EC 2.5.1.-
   Farnesyl diphosphate + Isopentenyl diphosphate => Diphosphate + trans,trans,cis-Geranylgeranyl diphosphate  (cytoplasm)
   Genes: g.27741.CDS.1049 or g.27741.CDS.2568